Oxidative phosphorylation in Agarivorans albus MKT 106

Class: Energy metabolism. Proteins placed by automatic annotation (unreviewed entries).

Member: cytochrome-c oxidase (EC 7.1.1.9). Genes: AALB_0043 (R9PFE3), AALB_1798 (R9PKD1)
  4 Fe(II)-[cytochrome c] + O2 + 8 H(+)(in) = 4 Fe(III)-[cytochrome c] + 2 H2O + 4 H(+)(out) [RHEA:11436]
Other members. Genes: AALB_1801 (R9PT33)
